Molybdopterin biosynthesis in Dickeya parazeae Ech586

Class: Cofactor biosynthesis. Proteins placed by automatic annotation (unreviewed entries).

Member: molybdopterin synthase (EC 2.8.1.12). Genes: Dd586_2469 (D2C2F4)
  2 [molybdopterin-synthase sulfur-carrier protein]-C-terminal-Gly-aminoethanethioate + cyclic pyranopterin phosphate + H2O = molybdopterin + 2 [molybdopterin-synthase sulfur-carrier protein]-C-terminal Gly-Gly + 2 H(+) [RHEA:26333]
Member: molybdopterin adenylyltransferase (EC 2.7.7.75). Genes: Dd586_3597 (D2BWS4)
  molybdopterin + ATP + H(+) = adenylyl-molybdopterin + diphosphate [RHEA:31331]
Member: molybdopterin molybdotransferase (EC 2.10.1.1). Genes: Dd586_2498 (D2C2I3)
  adenylyl-molybdopterin + molybdate = Mo-molybdopterin + AMP + H(+) [RHEA:35047]
Member: GTP 3',8-cyclase (EC 4.1.99.22). Genes: moaA (Dd586_2473, D2C2F8)
  GTP + AH2 + S-adenosyl-L-methionine = (8S)-3',8-cyclo-7,8-dihydroguanosine 5'-triphosphate + 5'-deoxyadenosine + L-methionine + A + H(+) [RHEA:49576]
Member: cyclic pyranopterin monophosphate synthase (EC 4.6.1.17). Genes: moaC (Dd586_2471, D2C2F6)
  (8S)-3',8-cyclo-7,8-dihydroguanosine 5'-triphosphate = cyclic pyranopterin phosphate + diphosphate [RHEA:49580]
Other members. Genes: Dd586_2470 (D2C2F5), Dd586_2472 (D2C2F7)
